Phosphatidylglycerol biosynthesis in Caloenas nicobarica

Class: Phospholipid metabolism. Proteins placed by automatic annotation (unreviewed entries).

Sub-pathway: phosphatidylglycerol from CDP-diacylglycerol
Step 1 of 2: CDP-diacylglycerol--glycerol-3-phosphate 1-phosphatidyltransferase (EC 2.7.8.5). Genes: Pgs1 (CALNIC_R04818, A0A7K6SJX6)
  a CDP-1,2-diacyl-sn-glycerol + sn-glycerol 3-phosphate = a 1,2-diacyl-sn-glycero-3-phospho-(1'-sn-glycero-3'-phosphate) + CMP + H(+) [RHEA:12593]
